EMBL GEMs Andreprevotia chitinilytica DSM 18519: Alanine and Aspartate Metabolism
Organism: Andreprevotia chitinilytica DSM 18519
9 reactions and 14 genes.
The model file names no subsystems; reactions are grouped by the subsystem or pathway that their identifiers have in BiGG, VMH, KEGG or MetaCyc, so a group may be only a fragment of its pathway.

1. Alanine racemase (ALAR), EC 5.1.1.1
   L-Alanine ⇌ D-Alanine  (cytosol)
   Genes: WP_035055084.1

2. D-Amino acid dehydrogenase (DAAD), EC 1.4.99.1
   D-Alanine + Flavin adenine dinucleotide oxidized + H2O → Flavin adenine dinucleotide reduced + Ammonium + Pyruvate  (cytosol)
   Genes: WP_035061543.1

3. L-alanine transaminase (ALATA_L), EC 2.6.1.2
   2-Oxoglutarate + L-Alanine ⇌ L-Glutamate + Pyruvate  (cytosol)
   Genes: WP_035057333.1 or WP_035057480.1 or WP_035060868.1

4. Aspartate transaminase (ASPTA), EC 2.6.1.1
   2-Oxoglutarate + L-Aspartate ⇌ L-Glutamate + Oxaloacetate  (cytosol)
   Genes: WP_035051500.1 or WP_035056787.1 or WP_035057333.1 or WP_035057480.1 or WP_035057548.1 or WP_035059735.1

5. Aspartate semialdehyde dehydrogenase  irreversible (ASADi), EC 1.2.1.11
   4-Phospho-L-aspartate + H+ + Nicotinamide adenine dinucleotide phosphate - reduced → L-Aspartate 4-semialdehyde + Nicotinamide adenine dinucleotide phosphate + Phosphate  (cytosol)
   Genes: WP_035057836.1

6. L-asparaginase (ASNN), EC 3.5.1.38
   L-Asparagine + H2O → L-Aspartate + Ammonium  (cytosol)
   Genes: WP_035051850.1 or WP_035060931.1

7. L-aspartate oxidase (ASPO1), EC 1.4.3.2
   L-Aspartate + H2O + O2 → Hydrogen peroxide + Ammonium + Oxaloacetate  (cytosol)
   Genes: WP_035051469.1

8. L-aspartase (ASPT), EC 4.3.1.1
   L-Aspartate → Fumarate + Ammonium  (cytosol)
   Genes: WP_035055602.1

9. L-asparaginase (ASNNpp), EC 3.5.1.38
   L-Asparagine + H2O → L-Aspartate + Ammonium  (periplasm)
   Genes: WP_035051850.1 or WP_035060931.1

Genes: WP_035055084.1, WP_035057333.1, WP_035057480.1, WP_035060868.1, WP_035057836.1, WP_035051850.1, WP_035060931.1, WP_035051469.1, WP_035055602.1, WP_035051500.1, WP_035056787.1, WP_035057548.1, WP_035059735.1, WP_035061543.1